Pathway: Wnt signaling pathway - Scyliorhinus torazame (cloudy catshark)
KEGG pathway stoz04310
Organism: Scyliorhinus torazame (cloudy catshark) (Eukaryotes > Animals > other Vertebrates > Cartilaginous fishes)
Projected from a reference pathway through KEGG orthologs, so not all of it need apply to this organism.
Only part of this genome's gene assignments is listed here.
Class: Environmental Information Processing > Signal transduction

[Interactions and regulation (reference wiring, genes placed by orthology)]
notum1a inhibits wnt2bb group (wnt2bb, wnt2, wnt4, wnt5a, wnt5b, wnt7aa, wnt1, 140396232 [WNT7], 140405431 [WNT1]).
wnt2bb group activates fzd4 group (fzd4, fzd1, fzd10, 140398404 [FZD2], 140410448 [FZD3], 140395164 [FZD5_8], 140386722 [FZD9_10]) and lrp5/lrp6.
lrp5/lrp6 binds fzd4 group.
fzd4 group acts indirectly on dvl3b.
dvl3b inhibits gsk3ba.
dvl3b binds csnk2b.
gsk3ba inhibits ctnnb1 by phosphorylation.
csnk1a1 binds axin1 and ctnnb1.
axin1 binds dvl3b, gsk3ba and ctnnb1.
ruvbl1 binds ctnnb1.
bambia activates lrp5/lrp6 and fzd4 group by binding.
bambia activates dvl3b.
apcdd1l inhibits wnt2bb group and lrp5/lrp6.
siah1 binds ctnnb1.
140425033 [CUL1] binds 140403836 [RBX1].
daam1a/daam2 binds dvl3b.
dvl3b acts indirectly on rac1a/140395523 [RAC3].
dvl3b binds 140427929 [VANGL].
rac1a/140395523 [RAC3] activates mapk8a/mapk10/140426960 [JNK].
tbl1xr1a/140391985 [TBL1] ubiquitinates ctnnb1.
fzd4 group binds ror1/ror2 and ryk/140390089 [RYK].
wnt5a/wnt5b activates fzd4 group.
fzd4 group acts indirectly on plcb1/140421442 [PLCB].
plcb1/140421442 [PLCB] is linked to 140427153 [CAMK2], 140421846 [PPP3R] and prkcab/140394174 [PRKCB] via Calcium cation.

[Genes]
wnt2bb (140393764): wingless-type MMTV integration site family, member 2 [K00182]
wnt2 (140396534): wingless-type MMTV integration site family, member 2 [K00182]
wnt4 (140392793): wingless-type MMTV integration site family, member 4 [K00408]
wnt5a (140388385): wingless-type MMTV integration site family, member 5 [K00444]
wnt5b (140396248): wingless-type MMTV integration site family, member 5 [K00444]
wnt7aa (140388409): wingless-type MMTV integration site family, member 7 [K00572]
140396232: wingless-type MMTV integration site family, member 7 [K00572]
ctnnb1 (140425589): catenin beta 1 [K02105]
axin1 (140394413): axin 1 [K02157]
140398404: frizzled 2 [K02235]
140410448: frizzled 3 [K02329]
dvl3b (140389539): segment polarity protein dishevelled [K02353]
fzd4 (140391716): frizzled 4 [K02354]
140395164: frizzled 5/8 [K02375]
fzd1 (140424958): frizzled 1/7 [K02432]
prkcab (140395677): classical protein kinase C alpha type [K02677; EC 2.7.11.13]
140386722: frizzled 9/10 [K02842]
fzd10 (140408479): frizzled 9/10 [K02842]
lrp5 (140384643): low density lipoprotein receptor-related protein 5/6 [K03068]
lrp6 (140396573): low density lipoprotein receptor-related protein 5/6 [K03068]
gsk3ba (140427876): glycogen synthase kinase 3 beta [K03083; EC 2.7.11.26]
csnk2b (140390573): casein kinase II subunit beta [K03115]
wnt1 (140405421): wingless-type MMTV integration site family, member 1 [K03209]
140405431: wingless-type MMTV integration site family, member 1 [K03209]
140425033: cullin 1 [K03347]
140403836: E3 ubiquitin-protein ligase RBX1 [K03868; EC 2.3.2.32]
rac1a (140394329): Ras-related C3 botulinum toxin substrate 1 [K04392]
map3k7 (140410827): mitogen-activated protein kinase kinase kinase 7 [K04427; EC 2.7.11.25]
mapk8a (140403620): mitogen-activated protein kinase 8/9/10 (c-Jun N-terminal kinase) [K04440; EC 2.7.11.24]
mapk10 (140408702): mitogen-activated protein kinase 8/9/10 (c-Jun N-terminal kinase) [K04440; EC 2.7.11.24]
140426960: mitogen-activated protein kinase 8/9/10 (c-Jun N-terminal kinase) [K04440; EC 2.7.11.24]
jun (140426349): transcription factor AP-1 [K04448]
ctbp1 (140409233): C-terminal binding protein [K04496; EC 1.1.1.428]
140426789: C-terminal binding protein [K04496; EC 1.1.1.428]
ruvbl1 (140388617): RuvB-like protein 1 [K04499; EC 5.6.2.4]
140409179: mothers against decapentaplegic homolog 4 [K04501]
140384750: G1/S-specific cyclin-D1 [K04503]
siah1 (140430609): E3 ubiquitin-protein ligase SIAH1 [K04506; EC 2.3.2.27]
tbl1xr1a (140389819): transducin (beta)-like 1 [K04508]
140391985: transducin (beta)-like 1 [K04508]
140427929: vang-like [K04510]
daam1a (140399636): dishevelled associated activator of morphogenesis [K04512]
daam2 (140411117): dishevelled associated activator of morphogenesis [K04512]
140427153: LOW QUALITY PROTEIN: calcium/calmodulin-dependent protein kinase type II subunit alpha-like [K04515; EC 2.7.11.17]
ror1 (140426407): receptor tyrosine kinase-like orphan receptor 1 [K05122; EC 2.7.10.1]
ror2 (140429595): receptor tyrosine kinase-like orphan receptor 2 [K05123; EC 2.7.10.1]
ryk (140390083): RYK receptor-like tyrosine kinase [K05128; EC 2.7.10.1]
140390089: RYK receptor-like tyrosine kinase [K05128; EC 2.7.10.1]
plcb1 (140421415): phosphatidylinositol phospholipase C, beta [K05858; EC 3.1.4.11]
140421442: phosphatidylinositol phospholipase C, beta [K05858; EC 3.1.4.11]
140421846: serine/threonine-protein phosphatase 2B regulatory subunit [K06268]
140395523: Ras-related C3 botulinum toxin substrate 3 [K07861]
csnk1a1 (140426896): casein kinase 1, alpha [K08957; EC 2.7.11.1]
bambia (140424860): BMP and activin membrane-bound inhibitor [K10162]
140410553: Rho-associated protein kinase 2 [K17388; EC 2.7.11.39]
140394174: protein kinase C beta type isoform X1 [K19662; EC 2.7.11.13]
notum1a (140395635): O-palmitoleoyl-L-serine hydrolase [K19882; EC 3.1.1.98]
rspo2 (140385072): R-spondin 2 [K23097]
140425471: catenin delta-2 [K23491]
apcdd1l (140428796): protein APCDD1 [K25812]
mcc (140429449): colorectal mutant cancer protein [K26734]
